glycine betaine degradation I in Roseitalea porphyridii
Subsystem of Roseitalea-porphyridii (paromita98/RECONSTRUCTION-OF-GENOME-SCALE-METABOLIC-MODEL), a genome-scale metabolic model of Roseitalea porphyridii. It holds 8 reactions and 4 genes.

reaction | equation | compartment | EC | gene rule | PMID
rxn02028_c0: Trimethylaminoacetate:L-homosysteine S-methyltransferase | Homocysteine + BET → L-Methionine + Dimethylglycine | cytosol | 2.1.1.5 | NZ_CP036532_1_929135_928188 | -
rxn01141_c0: N,N-Dimethylglycine:oxygen oxidoreductase (demethylating) | H2O + O2 + Dimethylglycine → H2O2 + Formaldehyde + Sarcosine | cytosol | 1.5.3.10 | NZ_CP036532_1_2596863_2599406 or NZ_CP036532_1_934809_932269 | -
rxn00433_c0: Sarcosine:oxygen oxidoreductase (demethylating) | H2O + O2 + Sarcosine → H2O2 + Glycine + Formaldehyde | cytosol | 1.5.3.1 | - | -
rxn00692_c0: 5,10-Methylenetetrahydrofolate:glycine hydroxymethyltransferase | H2O + Glycine + 5-10-Methylenetetrahydrofolate ⇌ L-Serine + Tetrahydrofolate | cytosol | 2.1.2.1 | NZ_CP036532_1_1422956_1424215 | -
rxn00165_c0: L-serine ammonia-lyase | L-Serine → Pyruvate + NH3 | cytosol | 4.3.1.17, 4.2.1.13 | - | -
rxn00426_c0: L-Serine hydro-lyase (deaminating) | L-Serine ⇌ H2O + Dehydroalanine | cytosol | 4.3.1.17, 4.2.1.13 | - | -
rxn14245_c0: 2-Aminoacrylate aminohydrolase | H2O + Dehydroalanine → Pyruvate + NH3 | cytosol | 4.3.1.17, 4.2.1.13 | - | -
rxn15964_c0: 5,10-methylenetetrahydromethanopterin:glycine hydroxymethyltransferase | L-Serine + H4MPT → H2O + Glycine + 5,10-Methylenetetrahydromethanopterin | cytosol | 2.1.2.1 | NZ_CP036532_1_1422956_1424215 | -